# RNA processing > mRNA silencing > miRNA pathway > miRNA nuclear export factor (HASTY)

Organism: Cenchrus purpureus
Source: MapMan bin assignment (PLAZA 5.0)

Genes assigned to this bin (2):
- GWHGAORA032765
- GWHGAORA043542

Identifier: 16.9.2.5
Parent bin: RNA processing > mRNA silencing > miRNA pathway
